Pathway: Folate biosynthesis - Gluconobacter albidus
KEGG pathway gal00790
Organism: Gluconobacter albidus (Prokaryotes > Bacteria > Alphaproteobacteria > Gluconobacter)
Projected from a reference pathway through KEGG orthologs, so not all of it need apply to this organism.
Class: Metabolism > Metabolism of cofactors and vitamins

PreQ1 biosynthesis, GTP => 7-Aminomethyl-7-deazaguanine (module M00988, complete in this genome):
Step 1: GTP => Formamidopyrimidine nucleoside triphosphate. GTP + H2O <=> Formamidopyrimidine nucleoside triphosphate (R00428, EC 3.5.4.16). Catalysed by GTP cyclohydrolase IA: A0U94_14320, A0U94_01840.
Step 2: Formamidopyrimidine nucleoside triphosphate => 2,5-Diaminopyrimidine nucleoside triphosphate. Formamidopyrimidine nucleoside triphosphate + H2O <=> 2,5-Diaminopyrimidine nucleoside triphosphate + Formate (R05046, EC 3.5.4.16). Catalysed by GTP cyclohydrolase IA: A0U94_14320, A0U94_01840.
Step 3: 2,5-Diaminopyrimidine nucleoside triphosphate <=> 2,5-Diamino-6-(5'-triphosphoryl-3',4'-trihydroxy-2'-oxopentyl)-amino-4-oxopyrimidine (R05048, EC 3.5.4.16). Catalysed by GTP cyclohydrolase IA: A0U94_14320, A0U94_01840.
Step 4: 2,5-Diamino-6-(5'-triphosphoryl-3',4'-trihydroxy-2'-oxopentyl)-amino-4-oxopyrimidine => 7,8-Dihydroneopterin 3'-triphosphate. 7,8-Dihydroneopterin 3'-triphosphate + H2O <=> 2,5-Diamino-6-(5'-triphosphoryl-3',4'-trihydroxy-2'-oxopentyl)-amino-4-oxopyrimidine (R04639, EC 3.5.4.16). Catalysed by GTP cyclohydrolase IA: A0U94_14320, A0U94_01840.
Step 5: 7,8-Dihydroneopterin 3'-triphosphate => 6-Carboxy-5,6,7,8-tetrahydropterin. 7,8-Dihydroneopterin 3'-triphosphate + H2O <=> 6-Carboxy-5,6,7,8-tetrahydropterin + Acetaldehyde + Triphosphate (R09959, EC 4.1.2.50). Catalysed by 6-pyruvoyltetrahydropterin/6-carboxytetrahydropterin synthase: A0U94_01875.
Step 6: 6-Carboxy-5,6,7,8-tetrahydropterin => 7-Carboxy-7-carbaguanine. 6-Carboxy-5,6,7,8-tetrahydropterin <=> 7-Carboxy-7-carbaguanine + Ammonia (R10002, EC 4.3.99.3). Catalysed by 7-carboxy-7-deazaguanine synthase: A0U94_01885.
Step 7: 7-Carboxy-7-carbaguanine => 7-Cyano-7-carbaguanine. 2 ATP + Ammonia + 7-Carboxy-7-carbaguanine <=> 2 AMP + 2 Diphosphate + 7-Cyano-7-carbaguanine (R09978, EC 6.3.4.20). Catalysed by 7-cyano-7-deazaguanine synthase: A0U94_01880.
Step 8: 7-Cyano-7-carbaguanine => 7-Aminomethyl-7-carbaguanine. 7-Aminomethyl-7-carbaguanine + 2 NADP+ <=> 7-Cyano-7-carbaguanine + 2 NADPH + 2 H+ (R07605, EC 1.7.1.13). Catalysed by 7-cyano-7-deazaguanine reductase: A0U94_01005.

Molybdenum cofactor biosynthesis, GTP => molybdenum cofactor (module M00880, complete in this genome):
Step 1: GTP => (8S)-3',8-Cyclo-7,8-dihydroguanosine 5'-triphosphate. GTP + S-Adenosyl-L-methionine + Reduced acceptor <=> (8S)-3',8-Cyclo-7,8-dihydroguanosine 5'-triphosphate + 5'-Deoxyadenosine + L-Methionine + Acceptor (R09394, EC 4.1.99.22). Catalysed by GTP 3',8-cyclase: A0U94_09235.
Step 2: (8S)-3',8-Cyclo-7,8-dihydroguanosine 5'-triphosphate => Precursor Z. (8S)-3',8-Cyclo-7,8-dihydroguanosine 5'-triphosphate + H2O <=> Precursor Z + Diphosphate (R11372, EC 4.6.1.17). Catalysed by cyclic pyranopterin monophosphate synthase: A0U94_09230.
Step 3: Precursor Z => Molybdopterin. Precursor Z + 2 Thiocarboxy-[sulfur-carrier protein] <=> Molybdopterin + 2 Sulfur-carrier protein (R09395, EC 2.8.1.12). Catalysed by molybdopterin synthase catalytic subunit: A0U94_09220.
Step 4: Molybdopterin => Adenylated molybdopterin. ATP + Molybdopterin <=> Diphosphate + Adenylated molybdopterin (R09726, EC 2.7.7.75). Catalysed by molybdopterin adenylyltransferase: A0U94_14300.
Step 5: Adenylated molybdopterin => Molybdoenzyme molybdenum cofactor. Adenylated molybdopterin + Molybdate <=> Molybdoenzyme molybdenum cofactor + AMP + H2O (R09735, EC 2.10.1.1). Catalysed by molybdopterin molybdotransferase: A0U94_09240.

Tetrahydrofolate biosynthesis, GTP => THF (module M00126, partly present):
Step 1: GTP => Formamidopyrimidine nucleoside triphosphate. Reaction R00428 (A0U94_14320, A0U94_01840), as in step 1 of module M00988.
Step 2: Formamidopyrimidine nucleoside triphosphate => 2,5-Diaminopyrimidine nucleoside triphosphate. Reaction R05046 (A0U94_14320, A0U94_01840), as in step 2 of module M00988.
Step 3: 2,5-Diaminopyrimidine nucleoside triphosphate => 2,5-Diamino-6-(5'-triphosphoryl-3',4'-trihydroxy-2'-oxopentyl)-amino-4-oxopyrimidine. Reaction R05048 (A0U94_14320, A0U94_01840), as in step 3 of module M00988.
Step 4: 2,5-Diamino-6-(5'-triphosphoryl-3',4'-trihydroxy-2'-oxopentyl)-amino-4-oxopyrimidine => 7,8-Dihydroneopterin 3'-triphosphate. Reaction R04639 (A0U94_14320, A0U94_01840), as in step 4 of module M00988.
Step 5: 7,8-Dihydroneopterin 3'-triphosphate => Dihydroneopterin phosphate. 7,8-Dihydroneopterin 3'-triphosphate + H2O <=> Dihydroneopterin phosphate + Diphosphate (R04638, EC 3.6.1.67). Catalysed by dihydroneopterin triphosphate diphosphatase: A0U94_03420.
Step 6: Dihydroneopterin phosphate => 7,8-Dihydroneopterin. Reaction R04621. No gene is listed for this step.
  Alternative to steps 5-6: 7,8-Dihydroneopterin 3'-triphosphate => 7,8-Dihydroneopterin. 7,8-Dihydroneopterin 3'-triphosphate + 3 H2O <=> 7,8-Dihydroneopterin + 3 Orthophosphate (R04620, EC 3.1.3.1). Catalysed by alkaline phosphatase D: A0U94_00845.
Step 7: 7,8-Dihydroneopterin => 6-(Hydroxymethyl)-7,8-dihydropterin. 7,8-Dihydroneopterin <=> Glycolaldehyde + 6-(Hydroxymethyl)-7,8-dihydropterin (R03504, EC 4.1.2.25). Catalysed by dihydroneopterin aldolase / 2-amino-4-hydroxy-6-hydroxymethyldihydropteridine diphosphokinase: A0U94_01835.
Step 8: 6-(Hydroxymethyl)-7,8-dihydropterin => 6-Hydroxymethyl-7,8-dihydropterin diphosphate. ATP + 6-(Hydroxymethyl)-7,8-dihydropterin <=> AMP + 6-Hydroxymethyl-7,8-dihydropterin diphosphate (R03503, EC 2.7.6.3). Catalysed by dihydroneopterin aldolase / 2-amino-4-hydroxy-6-hydroxymethyldihydropteridine diphosphokinase: A0U94_01835.
Step 9: From the product of step 7: 6-(Hydroxymethyl)-7,8-dihydropterin => Dihydropteroate. 6-(Hydroxymethyl)-7,8-dihydropterin + 4-Aminobenzoate <=> Dihydropteroate + H2O (R03066, EC 2.5.1.15). Catalysed by dihydropteroate synthase: A0U94_01830.
Step 10: From the product of step 8: 6-Hydroxymethyl-7,8-dihydropterin diphosphate => Dihydropteroate. 6-Hydroxymethyl-7,8-dihydropterin diphosphate + 4-Aminobenzoate <=> Diphosphate + Dihydropteroate (R03067, EC 2.5.1.15). Catalysed by dihydropteroate synthase: A0U94_01830.
Step 11: Dihydropteroate => Dihydrofolate. ATP + Dihydropteroate + L-Glutamate <=> ADP + Orthophosphate + Dihydrofolate (R02237, EC 6.3.2.12, 6.3.2.17). Catalysed by dihydrofolate synthase / folylpolyglutamate synthase: A0U94_13570.
Step 12: Dihydrofolate <=> Tetrahydrofolate. Reaction R00936 or R00939. No gene is listed for this step.

Further reactions:
  GTP => 2,5-Diamino-6-(5-phospho-D-ribosylamino)pyrimidin-4(3H)-one. GTP + 4 H2O <=> Formate + 2,5-Diamino-6-(5-phospho-D-ribosylamino)pyrimidin-4(3H)-one + 2 Orthophosphate (R00425, EC 3.5.4.25). Catalysed by 3,4-dihydroxy 2-butanone 4-phosphate synthase / GTP cyclohydrolase II: A0U94_12540.
  7,8-Dihydroneopterin 3'-triphosphate => 6-Pyruvoyltetrahydropterin. 7,8-Dihydroneopterin 3'-triphosphate <=> 6-Pyruvoyltetrahydropterin + Triphosphate (R04286, EC 4.2.3.12). Catalysed by 6-pyruvoyltetrahydropterin/6-carboxytetrahydropterin synthase: A0U94_01875.
  Tetrahydrofolate <=> THF-L-glutamate. ATP + Tetrahydrofolate + L-Glutamate <=> ADP + Orthophosphate + THF-L-glutamate (R00942, EC 6.3.2.17). Catalysed by dihydrofolate synthase / folylpolyglutamate synthase: A0U94_13570.
  Molybdoenzyme molybdenum cofactor => Cytidylyl molybdenum cofactor. Molybdoenzyme molybdenum cofactor + CTP <=> Cytidylyl molybdenum cofactor + Diphosphate (R11582, EC 2.7.7.76). Catalysed by molybdenum cofactor cytidylyltransferase: A0U94_09250.
  Chorismate => 4-Amino-4-deoxychorismate. Chorismate + L-Glutamine <=> 4-Amino-4-deoxychorismate + L-Glutamate (R01716, EC 2.6.1.85). Catalysed by para-aminobenzoate synthetase component I: A0U94_03320.
  THF-polyglutamate <=> THF-polyglutamate. ATP + THF-polyglutamate(n) + L-Glutamate <=> ADP + Orthophosphate + THF-polyglutamate(n+1) (R04241, EC 6.3.2.17). Catalysed by dihydrofolate synthase / folylpolyglutamate synthase: A0U94_13570.

Modules complete in this genome:
  Molybdenum cofactor biosynthesis, GTP => molybdenum cofactor (M00880)
  PreQ1 biosynthesis, GTP => 7-Aminomethyl-7-deazaguanine (M00988)
